One subsystem of Gut microbiome atlas model msp_0867, a genome-scale metabolic model of unclassified Clostridiales 5 (metagenomic species pangenome msp_0867): 5 reactions.
The model file names no subsystems; reactions are grouped by the subsystem or pathway that their identifiers have in BiGG, VMH, KEGG or MetaCyc, so a group may be only a fragment of its pathway.

reaction | equation | compartment | EC | gene rule | PMID
5-Dehydro-4-deoxy-D-glucarate tartronate-semialdehyde-lyase | 5-Dehydro-4-deoxy-D-glucarate <-> Pyruvate + Tartronate semialdehyde | cytosol | 4.1.2.20 | - | -
rxn02346 | Pyruvate + Tartronate semialdehyde <-> 2-Dehydro-3-deoxy-D-glucarate | cytosol | 4.1.2.20 | - | -
D-Glucuronolactone:NAD+ oxidoreductase | 2 H2O + NAD + Glucurone -> NADH + 3 H+ + D-Glucarate | cytosol | 1.2.1.3 | - | -
rxn07486 | L-Ascorbate + H+ + Protein N-pros-phosphohistidine -> Protein histidine + L-Ascorbate 6-phosphate | cytosol | 2.7.1.69 | - | -
rxn07489 | H2O + L-Galactose 1-phosphate -> Phosphate + H+ + L-Galactose | cytosol | 3.1.3.- | - | -

Subsystem: Ascorbate and aldarate metabolism